Quinolate metabolism in Pomacea canaliculata

Class: Secondary metabolite metabolism. Proteins placed by automatic annotation (unreviewed entries).

Member: aminocarboxymuconate-semialdehyde decarboxylase (EC 4.1.1.45). Genes: C0Q70_08702 (A0A2T7P7R3)
  (2Z,4Z)-2-amino-3-carboxymuconate 6-semialdehyde + H(+) = 2-aminomuconate 6-semialdehyde + CO2 [RHEA:16557]
